Receptor: CNTNAP1
Organism: Pan troglodytes

Ligands in cell-cell communication lists:
- NFASC: listed by ConnectomeDB2025; inferred from the human pair; PMID 31501903
- RTN4: listed by ConnectomeDB2025; inferred from the human pair; PMID 14592966